# A0A8I5ZQ98
Organism: Rattus norvegicus (translated from human by orthology)
Evidence: text mining, prediction, high-throughput screens or automatic expansion of pathway diagrams; not curated as such by hand
Identifier: A0A8I5ZQ98

Text-mined or predicted regulation:
Transcription factors without a cited paper, each regulates transcription of A0A8I5ZQ98: Ets1, Gata3, Hnf4a [PAZAR, DoRothEA confidence D]; Nr2c2 [ReMap, DoRothEA confidence D]